β-carotene biosynthesis

Organism: Zea mays CML247
Source: MaizeGDB_E2P2_CML247 E2P2 pathway table (computationally predicted pathway/genome database)

Identifier: PWY-5943
Pathway class: C40 Carotenoid Biosynthesis
Evidence in the reference record: computational, experimental
References: PMID 9391170

Summary (from the reference record of this pathway):
General information: Carotenoids with cyclic ends are integral constituents of plants, algae and cyanobacteria photosynthetic reaction centers. Animals, including humans, cannot synthesize carotenoids, although they are an essential source of retinoids and vitamin A. These isoprenoids pigments are lipid-soluble and are involved in a variety of functions including: protection against photooxidative stress through energy-dissipation of excess light absorbed by the antenna pigments; light-harvest for photosynthesis; the prominent lutein, as well as zeaxanthin, are involved in the reduction of cataract and macular degeneration; others are exploited as coloring agents in flowers and fruits to attract pollinators (and in industry as food colorant) and agents of seed dispersal; finally they are precursors for the plant growth hormone abscisic acid and vitamin A (for a succinct review of the applications of carotenoids, see [PMID 15012246]). Carotenoids are C40 isoprenoids which consist of eight isoprene units and can be divided in two major groups: carotene and xanthophylls. Carotenes are linear or cyclized hydrocarbons such as lycopene, α-carotene and β-carotene. Xanthophylls are oxygenated derivatives (epoxy, keto or hydroxyl groups) of carotenes; for example: lutein, zeaxanthin. The carotenoid composition varies from species to species; the concentration and composition of xanthophylls are affected by light intensity and the accumulation of specific carotenoids in fruit and flower chromoplasts is a highly, developmentally regulated process [PMID 12232210, 8485401]. Important carotenoids variations are observed during fruit ripening (for review, see [PMID 10205893]). Higher plant chloroplasts typically accumulate lutein, β-carotene, violaxanthin and neoxanthin in the thylakoid membrane-bound photosystems [PMID 1885603]. β-Carotene is generally found in the reaction center where it plays a critical photoprotective role by quenching triplet chlorophyll and singlet oxygen, and can undergo rapid degradation during photooxidation. Adjacent to the reaction centers, in the core complex proteins, β-carotene and lutein can be found [PMID 1885603, 8444169]. Finally, the surrounding antenna complexes contain xanthophylls (lutein, violaxanthin and neoxanthin) [PMID 1885603, 8444169]. In the chromoplasts of ripening fruits and flower petals, and in the chloroplasts of senescing leaves, the carotenoids are found in membranes or in oil bodies or other structures within the stroma. This pathway: An important branch-point in the biosynthesis of carotenoids lies in the cyclization of the linear, pink all-trans-lycopene into carotenes with all-β-, all-ε- or mixed β and ε rings. The cyclization reactions are catalyzed by lycopene β- or ε-cyclases. These cyclases all share a conserved amino acid sequence signature and bind dinucleotides such as FAD and NADP [PMID 8837512], but otherwise share little resemblance. A single cyclization performed by a lycopene β-cyclase adds a β ring at one end, resulting in γ-carotene. A second cyclization at the other end produces all-trans-β-carotene.

Steps:
1. all-trans-lycopene => γ-carotene (EC 5.5.1.19; RXN1F-150)
   no enzyme is linked to this step in the database
2. γ-carotene => β-carotene (EC 5.5.1.19; RXN1F-151)
   enzyme: lycopene beta-cyclase, encoded by Zm00023ab184080, Zm00023ab241770

Genes (2): Zm00023ab184080, Zm00023ab241770
